Pathway: Nitrogen metabolism - Clostridium cellulovorans
KEGG pathway ccb00910
Organism: Clostridium cellulovorans (Prokaryotes > Bacteria > Clostridia > Clostridium)
Genes are placed on KEGG's reference pathway by orthology. The organism may not use every step.
Class: Metabolism > Energy metabolism

Reactions
* Nitrogen => Ammonia. 16 ATP + Nitrogen + 8 Reduced ferredoxin + 8 H+ + 16 H2O <=> 16 Orthophosphate + 16 ADP + 8 Oxidized ferredoxin + 2 Ammonia + Hydrogen (R05185, EC 1.18.6.1). Catalysed by nitrogenase molybdenum-iron protein alpha chain: Clocel_2833; nitrogenase iron protein NifH: Clocel_3497, Clocel_2836; nitrogenase molybdenum-iron protein beta chain: Clocel_3495, Clocel_2832.
* Ammonia => L-Glutamine. ATP + L-Glutamate + Ammonia <=> ADP + Orthophosphate + L-Glutamine (R00253, EC 6.3.1.2). Catalysed by glutamine synthetase: Clocel_3873.
* L-Glutamate <=> Ammonia. L-Glutamate + NADP+ + H2O <=> 2-Oxoglutarate + Ammonia + NADPH + H+ (R00248, EC 1.4.1.13, 1.4.1.4). Catalysed by glutamate dehydrogenase (NADP+): Clocel_1284; glutamate synthase (NADPH) large chain: Clocel_2665; glutamate synthase (NADPH) small chain: Clocel_2664, Clocel_2971.
* L-Glutamine => L-Glutamate. 2 L-Glutamate + NADP+ <=> L-Glutamine + 2-Oxoglutarate + NADPH + H+ (R00114, EC 1.4.1.13). Catalysed by glutamate synthase (NADPH) large chain: Clocel_2665; glutamate synthase (NADPH) small chain: Clocel_2664, Clocel_2971.
* CO2 => HCO3-. HCO3- + H+ <=> CO2 + H2O (R10092, EC 4.2.1.1). Catalysed by carbonic anhydrase: Clocel_0366, Clocel_0554.
* Hydroxylamine => Ammonia. Ammonia + NAD+ + H2O <=> Hydroxylamine + NADH + H+ (R00143, EC 1.7.99.1). Catalysed by hydroxylamine reductase: Clocel_1198, Clocel_3429.
* 2-Nitropropane => Nitrite. Ethylnitronate + Oxygen + Reduced FMN <=> Acetaldehyde + Nitrite + FMN + H2O (R00025, EC 1.13.12.16). Catalysed by nitronate monooxygenase: Clocel_4147.

Modules complete in this genome
* Nitrogen fixation, nitrogen => ammonia (M00175)
